Biotin biosynthesis in Candidatus Methylomirabilis oxyfera

Genome GCA_000091165.1 (Other_Bacteria); 6 of 8 orthologous groups present.

- UbiE, Ubiquinone/menaquinone biosynthesis C-methylase UbiE/MenG (COG2226): DAMO_0294 (CBE67386.1, 666 aa), DAMO_0701 (CBE67771.1, 240 aa), DAMO_0897 (CBE67958.1, 240 aa), DAMO_0931 (CBE67992.1, 245 aa), DAMO_1446 (CBE68506.1, 207 aa), DAMO_1940 (CBE68990.1, 232 aa), DAMO_2589 (CBE69662.1, 238 aa), DAMO_3118 (CBE70191.1, 268 aa), DAMO_3140 (CBE70213.1, 268 aa)
- BioF, 7-keto-8-aminopelargonate synthetase (COG0156; EC 2.3.1.47): DAMO_1250 (CBE68310.1, 410 aa), DAMO_1254 (CBE68314.1, 101 aa), DAMO_1255 (CBE68315.1, 118 aa), DAMO_3069 (CBE70142.1, 396 aa)
  6-carboxyhexanoyl-[ACP] + L-alanine + H(+) = (8S)-8-amino-7-oxononanoate + holo-[ACP] + CO2
- BioA, Adenosylmethionine-8-amino-7-oxononanoate aminotransferase (COG0161; EC 2.6.1.62): DAMO_0475 (CBE67551.1, 447 aa)
  (8S)-8-amino-7-oxononanoate + S-adenosyl-L-methionine = S-adenosyl-4-methylsulfanyl-2-oxobutanoate + (7R,8S)-7,8-diammoniononanoate
- BioD, Dethiobiotin synthetase (COG0132; EC 6.3.3.3): DAMO_0476 (CBE67552.1, 245 aa)
  (7R,8S)-7,8-diammoniononanoate + CO2 + ATP = (4R,5S)-dethiobiotin + ADP + phosphate + 3 H(+)
- BioB, Biotin synthase (COG0502; EC 2.8.1.6): DAMO_0474 (CBE67550.1, 356 aa)
  (4R,5S)-dethiobiotin + (sulfur carrier)-SH + 2 reduced [2Fe-2S]-[ferredoxin] + 2 S-adenosyl-L-methionine = (sulfur carrier)-H + biotin + 2 5'-deoxyadenosine + 2 L-methionine + 2 oxidized [2Fe-2S]-[ferredoxin]
- BirA2, Biotin-protein ligase (COG0340; EC 6.3.4.15): DAMO_0663 (CBE67735.1, 276 aa)
  biotin + L-lysyl-[protein] + ATP = N(6)-biotinyl-L-lysyl-[protein] + AMP + diphosphate + H(+)
Not found in this genome: CypX (COG2124), BioW (COG1424)
